AGORA2 Lachnospiraceae nov ERR2230058: Methionine and cysteine metabolism
Organism: Lachnospiraceae nov ERR2230058
14 reactions and 14 genes.
Reactions are grouped by the subsystem they have in other AGORA2 strains.

reaction | equation | compartment | EC | gene rule | PMID
S-adenosylhomocysteine nucleosidase reversible | S-Adenosyl-L-homocysteine + H2O <=> Adenine + S-Ribosyl-L-homocysteine | cytoplasm | 3.2.2.9 | (ERR2230058.contigs.RAST.CDS.600 or ERR2230058.contigs.RAST.CDS.2342) and (ERR2230058.contigs.RAST.CDS.2342 or ERR2230058.contigs.RAST.CDS.600) | -
S-ribosylhomocysteine cleavage enzyme | S-Ribosyl-L-homocysteine => 4,5-dihydroxy-2,3-pentanedione + L-homocysteine | cytoplasm | 4.4.1.21 | ERR2230058.contigs.RAST.CDS.148 | -
O-Acetyl-L-homoserine acetate-lyase | O-Acetyl-L-homoserine + Reduced thioredoxin + thiosulfate(2-) <=> Acetate + H+ + L-homocysteine + Sulfite + Oxidized thioredoxin | cytoplasm | 2.5.1.49 | ERR2230058.contigs.RAST.CDS.2082 or ERR2230058.contigs.RAST.CDS.2261 | -
cysteine synthase (Thiosulfate) | O-Acetyl-L-serine + Reduced thioredoxin + thiosulfate(2-) <=> Acetate + L-cysteine + H+ + Sulfite + Oxidized thioredoxin | cytoplasm | 2.5.1.47 | ERR2230058.contigs.RAST.CDS.2081 | -
Cysteine Desulfhydrase | L-cysteine + H2O => Hydrogen sulfide + Ammonium + Pyruvate | cytoplasm | 4.4.1.1 | ERR2230058.contigs.RAST.CDS.724 | -
O-acetylhomoserine (thiol)-lyase | O-Acetyl-L-homoserine + Hydrogen sulfide => Acetate + H+ + L-homocysteine | cytoplasm | 2.5.1.49 | ERR2230058.contigs.RAST.CDS.2082 or ERR2230058.contigs.RAST.CDS.2261 | -
5-MethyltetrahydrofolateL-homocysteine S-methyltransferase | 5-Methyltetrahydrofolate + L-homocysteine <=> H+ + L-methionine + 5,6,7,8-Tetrahydrofolate | cytoplasm | 2.1.1.13 | ERR2230058.contigs.RAST.CDS.1333 or ERR2230058.contigs.RAST.CDS.1332 | -
Methionine Adenosyltransferase | ATP + H2O + L-methionine => S-Adenosyl-L-methionine + phosphate + Diphosphate | cytoplasm | 2.5.1.6 | ERR2230058.contigs.RAST.CDS.2535 | -
cysteine synthase | O-Acetyl-L-serine + Hydrogen sulfide => Acetate + L-cysteine + H+ | cytoplasm | 2.5.1.47 | ERR2230058.contigs.RAST.CDS.2081 | -
O-succinylhomoserine lyase (H2S), irreversible | Hydrogen sulfide + O-Succinyl-L-homoserine => H+ + L-homocysteine + Succinate | cytoplasm | 4.2.99.9 | ERR2230058.contigs.RAST.CDS.2082 or ERR2230058.contigs.RAST.CDS.2261 | -
cystathionine b-lyase | L-cystathionine + H2O => L-homocysteine + Ammonium + Pyruvate | cytoplasm | 4.4.1.8 | ERR2230058.contigs.RAST.CDS.724 | -
homoserine O-succinyltransferase | L-homoserine + Succinyl-CoA => CoA + O-Succinyl-L-homoserine | cytoplasm | 2.3.1.46 | ERR2230058.contigs.RAST.CDS.674 | -
Serine acetyltransferase (EC 2.3.1.30) | Acetyl-CoA + L-serine => O-Acetyl-L-serine + CoA | cytoplasm | 2.3.1.30 | ERR2230058.contigs.RAST.CDS.1222 | -
L-Serine Ammonia-Lyase Ec:4.3.1.17 | L-serine => Ammonium + Pyruvate | cytoplasm | 4.3.1.17 | ERR2230058.contigs.RAST.CDS.2522 and ERR2230058.contigs.RAST.CDS.2523 | -

Genes: ERR2230058.contigs.RAST.CDS.600, ERR2230058.contigs.RAST.CDS.2342, ERR2230058.contigs.RAST.CDS.2082, ERR2230058.contigs.RAST.CDS.2261, ERR2230058.contigs.RAST.CDS.724, ERR2230058.contigs.RAST.CDS.2081, ERR2230058.contigs.RAST.CDS.674, ERR2230058.contigs.RAST.CDS.2535, ERR2230058.contigs.RAST.CDS.1333, ERR2230058.contigs.RAST.CDS.1332, ERR2230058.contigs.RAST.CDS.148, ERR2230058.contigs.RAST.CDS.1222, ERR2230058.contigs.RAST.CDS.2522, ERR2230058.contigs.RAST.CDS.2523